Tricarboxylic acid cycle in Sphingomonas baiyangensis

Class: Carbohydrate metabolism. Proteins placed by automatic annotation (unreviewed entries).

Sub-pathway: isocitrate from oxaloacetate
Step 1 of 2: citrate synthase (unknown stereospecificity) (EC 2.3.3.16); citrate (Si)-synthase (EC 2.3.3.1). Genes: FBR43_04645 (A0A4U1L1T8)
  oxaloacetate + acetyl-CoA + H2O = citrate + CoA + H(+) [RHEA:16845]
Step 2 of 2: aconitate hydratase (EC 4.2.1.3); 2-methylisocitrate dehydratase (EC 4.2.1.99). Genes: acnA (FBR43_04055, A0A4U1L1H5)
  citrate = D-threo-isocitrate [RHEA:10336]
  (2S,3R)-3-hydroxybutane-1,2,3-tricarboxylate = 2-methyl-cis-aconitate + H2O [RHEA:17941]

Sub-pathway: succinate from succinyl-CoA (ligase route)
Step 1 of 1: succinate--CoA ligase (ADP-forming) (EC 6.2.1.5); succinate--CoA ligase (GDP-forming) (EC 6.2.1.4). Genes: sucD (FBR43_08830, A0A4U1L1Z1)
  succinate + ATP + CoA = succinyl-CoA + ADP + phosphate [RHEA:17661]
  GTP + succinate + CoA = succinyl-CoA + GDP + phosphate [RHEA:22120]
Step 1 of 1: succinate--CoA ligase (ADP-forming) (EC 6.2.1.5); succinate--CoA ligase (GDP-forming) (EC 6.2.1.4); malate--CoA ligase (EC 6.2.1.9). Genes: sucC (FBR43_00610, A0A4U1L946)
  succinate + ATP + CoA = succinyl-CoA + ADP + phosphate [RHEA:17661]
  GTP + succinate + CoA = succinyl-CoA + GDP + phosphate [RHEA:22120]
  (S)-malate + ATP + CoA = (S)-malyl-CoA + ADP + phosphate [RHEA:26193]

Sub-pathway: fumarate from succinate (eukaryal route)
Step 1 of 1: succinate dehydrogenase (EC 1.3.5.1). Genes: FBR43_14210 (A0A4U1L4C9), FBR43_14220 (A0A4V5PWI8)
  a quinone + succinate = fumarate + a quinol [RHEA:40523]

Sub-pathway: (S)-malate from fumarate
Step 1 of 1: fumarate hydratase (EC 4.2.1.2). Genes: fumC (FBR43_00230, A0A4V6WRH4)
  (S)-malate = fumarate + H2O [RHEA:12460]

Not placed at a step:
Other members. Genes: sdhD (FBR43_14225, A0A4U1L4E2)
